Organism: Chryseobacterium wanjuense. Proteins placed by automatic annotation (unreviewed entries).

Sub-pathway: D-alanine from L-alanine
Step 1 of 1: alanine racemase (EC 5.1.1.1). Genes: SAMN05421841_3042 (A0A1I0RR46)
  L-alanine = D-alanine [RHEA:20249]

Pathway: D-alanine biosynthesis (amino-acid biosynthesis) in Chryseobacterium wanjuense.
